# Riboflavin metabolism - Apteryx mantelli mantelli (North Island brown kiwi)
KEGG pathway aam00740
Organism: Apteryx mantelli mantelli (North Island brown kiwi) (Eukaryotes > Animals > Birds > Palaeognathae)
The steps and any description are KEGG's general ones. This genome's genes are matched to them by orthology.
Class: Metabolism > Metabolism of cofactors and vitamins

## Reactions
GTP => 2,5-Diamino-6-(5-phospho-D-ribosylamino)pyrimidin-4(3H)-one. GTP + 4 H2O <=> Formate + 2,5-Diamino-6-(5-phospho-D-ribosylamino)pyrimidin-4(3H)-one + 2 Orthophosphate (R00425, EC 3.5.4.25). Catalysed by GTP cyclohydrolase II: 106489422.
Riboflavin => FMN. ATP + Riboflavin <=> ADP + FMN (R00549, EC 2.7.1.26). Catalysed by riboflavin kinase: RFK (106496788), 106489915.
FMN => FAD. ATP + FMN <=> Diphosphate + FAD (R00161, EC 2.7.7.2). Catalysed by FAD synthetase: FLAD1 (106483712).
FMN => Riboflavin. FMN + H2O <=> Riboflavin + Orthophosphate (R00548, EC 3.1.3.2). Catalysed by low molecular weight phosphotyrosine protein phosphatase: ACP1 (106492993); lysosomal acid phosphatase: ACP2 (106498369).
Riboflavin => Reduced riboflavin. Reduced riboflavin + NADP+ <=> Riboflavin + NADPH + H+ (R05707, EC 1.5.1.30). Catalysed by biliverdin reductase / flavin reductase: BLVRB (106493723).
FAD => FMN. FAD + H2O <=> AMP + FMN (R00160, EC 3.6.1.9). Catalysed by ectonucleotide pyrophosphatase/phosphodiesterase family member 1/3: ENPP3 (106497910), ENPP1 (106498023).
FAD => FADH2. FAD + NADPH + H+ <=> FADH2 + NADP+ (R09520, EC 1.5.1.30). Catalysed by biliverdin reductase / flavin reductase: BLVRB.
